(R)-mevalonate degradation in [Borrelia] maritima

Class: Metabolic intermediate metabolism. Proteins placed by automatic annotation (unreviewed entries).

Sub-pathway: (S)-3-hydroxy-3-methylglutaryl-CoA from (R)-mevalonate
Step 1 of 1: hydroxymethylglutaryl-CoA reductase (EC 1.1.1.88). Genes: DB723_03450 (A0A5J6WES9)
  (R)-mevalonate + 2 NAD(+) + CoA = (3S)-3-hydroxy-3-methylglutaryl-CoA + 2 NADH + 2 H(+) [RHEA:14833]
